Pyridoxal 5'-phosphate salvage in Flavobacterium flevense

Class: Cofactor metabolism. Proteins placed by automatic annotation (unreviewed entries).

Sub-pathway: pyridoxal 5'-phosphate from pyridoxine 5'-phosphate
Step 1 of 1: pyridoxal 5'-phosphate synthase (EC 1.4.3.5). Genes: pdxH (FFL01_09830, A0A4Y4AXX9)
  pyridoxine 5'-phosphate + O2 = pyridoxal 5'-phosphate + H2O2 [RHEA:15149]
  pyridoxamine 5'-phosphate + O2 + H2O = pyridoxal 5'-phosphate + H2O2 + NH4(+) [RHEA:15817]
